Organism: Sclerotinia borealis F-4128. Proteins placed by automatic annotation (unreviewed entries).

Sub-pathway: dehydro-D-arabinono-1,4-lactone from D-arabinose
Step 2 of 2: D-arabinono-1,4-lactone oxidase (EC 1.1.3.37). Genes: SBOR_8005 (W9C6W6)
  D-arabinono-1,4-lactone + O2 = dehydro-D-arabinono-1,4-lactone + H2O2 + H(+) [RHEA:23756]

Pathway: D-erythroascorbate biosynthesis (cofactor biosynthesis) in Sclerotinia borealis F-4128.
